Urea cycle in Oppiella nova

Class: Nitrogen metabolism. Proteins placed by automatic annotation (unreviewed entries).

Sub-pathway: (N(omega)-L-arginino)succinate from L-aspartate and L-citrulline
Step 1 of 1: argininosuccinate synthase (EC 6.3.4.5). Genes: ONB1V03_LOCUS470 (A0A7R9Q9V7), ONB1V03_LOCUS14069 (A0A7R9QTS4)
  L-citrulline + L-aspartate + ATP = 2-(N(omega)-L-arginino)succinate + AMP + diphosphate + H(+) [RHEA:10932]
